Biotin biosynthesis in Propionibacterium ruminifibrarum

Class: Cofactor biosynthesis. Proteins placed by automatic annotation (unreviewed entries).

Sub-pathway: biotin from 7,8-diaminononanoate
Step 2 of 2: biotin synthase (EC 2.8.1.6). Genes: bioB (PROPJV5_0250, A0A375HY94)
  (4R,5S)-dethiobiotin + (sulfur carrier)-SH + 2 reduced [2Fe-2S]-[ferredoxin] + 2 S-adenosyl-L-methionine = (sulfur carrier)-H + biotin + 2 5'-deoxyadenosine + 2 L-methionine + 2 oxidized [2Fe-2S]-[ferredoxin] [RHEA:22060]
